One subsystem of EMBL GEMs Mycobacterium intracellulare ATCC 13950, a genome-scale metabolic model of Mycobacterium intracellulare ATCC 13950: 74 reactions and 21 genes.
The model file names no subsystems; reactions are grouped by the subsystem or pathway that their identifiers have in BiGG, VMH, KEGG or MetaCyc, so a group may be only a fragment of its pathway.

1. 2-acyl-glycerophospho-ethanolamine acyltransferase (n-C14:1)
   2-Acyl-sn-glycero-3-phosphoethanolamine (n-C14:1) + ATP + Tetradecenoate (n-C14:1) => AMP + Phosphatidylethanolamine (ditetradec-7-enoyl, n-C14:1) + Diphosphate  (cytosol)

2. 2-acyl-glycerophospho-ethanolamine acyltransferase (n-C16:1)
   2-Acyl-sn-glycero-3-phosphoethanolamine (n-C16:1) + ATP + Hexadecenoate (n-C16:1) => AMP + Phosphatidylethanolamine (dihexadec-9enoyl, n-C16:1) + Diphosphate  (cytosol)

3. 2-acyl-glycerophospho-glycerol acyltransferase (n-C14:1)
   2-Acyl-sn-glycero-3-phosphoglycerol (n-C14:1) + ATP + Tetradecenoate (n-C14:1) => AMP + Phosphatidylglycerol (ditetradec-7-enoyl, n-C14:1) + Diphosphate  (cytosol)

4. 2-acyl-glycerophospho-glycerol acyltransferase (n-C16:1)
   2-Acyl-sn-glycero-3-phosphoglycerol (n-C16:1) + ATP + Hexadecenoate (n-C16:1) => AMP + Phosphatidylglycerol (dihexadec-9-enoyl, n-C16:1) + Diphosphate  (cytosol)

5. Diacylglycerol kinase (n-C12:0)
   1,2-Diacyl-sn-glycerol (didodecanoyl, n-C12:0) + ATP => ADP + H+ + 1,2-didodecanoyl-sn-glycerol 3-phosphate  (cytosol)
   Genes: OCU_RS44500

6. CDP-diacylglycerol synthetase (n-C12:0), EC 2.7.7.41
   CTP + H+ + 1,2-didodecanoyl-sn-glycerol 3-phosphate => CDP-1,2-didodecanoylglycerol + Diphosphate  (cytosol)
   Genes: WP_014380658.1

7. Phosphatidylserine syntase (n-C12:0), EC 2.7.8.8
   CDP-1,2-didodecanoylglycerol + L-Serine => CMP + H+ + Phosphatidylserine (didodecanoyl, n-C12:0)  (cytosol)

8. Phosphatidylserine decarboxylase (n-C12:0), EC 4.1.1.65
   H+ + Phosphatidylserine (didodecanoyl, n-C12:0) => CO2 + Phosphatidylethanolamine (didodecanoyl, n-C12:0)  (cytosol)
   Genes: OCU_RS42360

9. Diacylglycerol kinase (n-C14:1)
   1,2-Diacyl-sn-glycerol (ditetradec-7-enoyl, n-C14:1) + ATP => ADP + H+ + 1,2-ditetradec-7-enoyl-sn-glycerol 3-phosphate  (cytosol)
   Genes: OCU_RS44500

10. Diacylglycerol kinase (n-C16:0), EC 2.7.1.107
   1,2-Diacyl-sn-glycerol (dihexadecanoyl, n-C16:0) + ATP => ADP + H+ + 1,2-dihexadecanoyl-sn-glycerol 3-phosphate  (cytosol)
   Genes: OCU_RS44500 or OCU_RS46955

11. CDP-diacylglycerol synthetase (n-C16:0), EC 2.7.7.41
   CTP + H+ + 1,2-dihexadecanoyl-sn-glycerol 3-phosphate => CDP-1,2-dihexadecanoylglycerol + Diphosphate  (cytosol)
   Genes: WP_014380658.1 or OCU_RS42295

12. CDPPT160
   CDP-1,2-dihexadecanoylglycerol + Myo-Inositol => CMP + H+ + Phosphatidyl 1D myo inositol  (cytosol)
   Genes: pgsA

13. Phosphatidylglycerol synthase (n-C16:0), EC 2.7.8.5
   CDP-1,2-dihexadecanoylglycerol + Glycerol 3-phosphate => CMP + H+ + Phosphatidylglycerophosphate (dihexadecanoyl, n-C16:0)  (cytosol)
   Genes: OCU_RS38170 or WP_043955797.1

14. Phosphatidylglycerol phosphate phosphatase (n-C16:0), EC 3.1.3.27
   H2O + Phosphatidylglycerophosphate (dihexadecanoyl, n-C16:0) => Phosphatidylglycerol (dihexadecanoyl, n-C16:0) + Phosphate  (cytosol)

15. Phosphatidylserine syntase (n-C16:0), EC 2.7.8.8
   CDP-1,2-dihexadecanoylglycerol + L-Serine => CMP + H+ + Phosphatidylserine (dihexadecanoyl, n-C16:0)  (cytosol)
   Genes: pssA

16. Phosphatidylserine decarboxylase (n-C16:0), EC 4.1.1.65
   H+ + Phosphatidylserine (dihexadecanoyl, n-C16:0) => CO2 + Phosphatidylethanolamine (dihexadecanoyl, n-C16:0)  (cytosol)
   Genes: OCU_RS42360 or WP_026071169.1

17. Diacylglycerol kinase (n-C16:1)
   1,2-Diacyl-sn-glycerol (dihexadec-9-enoyl, n-C16:1) + ATP => ADP + H+ + 1,2-dihexadec-9-enoyl-sn-glycerol 3-phosphate  (cytosol)
   Genes: OCU_RS44500

18. CDP-diacylglycerol synthetase (n-C16:1), EC 2.7.7.41
   CTP + H+ + 1,2-dihexadec-9-enoyl-sn-glycerol 3-phosphate => CDP-1,2-dihexadec-9-enoylglycerol + Diphosphate  (cytosol)
   Genes: WP_014380658.1

19. CDP-Diacylglycerol pyrophostatase (n-C16:1), EC 3.6.1.26
   CDP-1,2-dihexadec-9-enoylglycerol + H2O => CMP + 2 H+ + 1,2-dihexadec-9-enoyl-sn-glycerol 3-phosphate  (cytosol)

20. Diacylglycerol kinase (n-C18:0)
   1,2-Diacyl-sn-glycerol (dioctadecanoyl, n-C18:0) + ATP => ADP + H+ + 1,2-dioctadecanoyl-sn-glycerol 3-phosphate  (cytosol)
   Genes: OCU_RS44500

21. CDP-diacylglycerol synthetase (n-C18:0), EC 2.7.7.41
   CTP + H+ + 1,2-dioctadecanoyl-sn-glycerol 3-phosphate => CDP-1,2-dioctadecanoylglycerol + Diphosphate  (cytosol)
   Genes: WP_014380658.1

22. Phosphatidylserine syntase (n-C18:0), EC 2.7.8.8
   CDP-1,2-dioctadecanoylglycerol + L-Serine => CMP + H+ + Phosphatidylserine (dioctadecanoyl, n-C18:0)  (cytosol)
   Genes: pssA

23. Phosphatidylserine decarboxylase (n-C18:0), EC 4.1.1.65
   H+ + Phosphatidylserine (dioctadecanoyl, n-C18:0) => CO2 + Phosphatidylethanolamine (dioctadecanoyl, n-C18:0)  (cytosol)
   Genes: OCU_RS42360 or WP_026071169.1

24. Diacylglycerol kinase (n-C18:1)
   1,2-Diacyl-sn-glycerol (dioctadec-11-enoyl, n-C18:1) + ATP => ADP + H+ + 1,2-dioctadec-11-enoyl-sn-glycerol 3-phosphate  (cytosol)
   Genes: OCU_RS44500

25. CDP-diacylglycerol synthetase (n-C18:1), EC 2.7.7.41
   CTP + H+ + 1,2-dioctadec-11-enoyl-sn-glycerol 3-phosphate => CDP-1,2-dioctadec-11-enoylglycerol + Diphosphate  (cytosol)
   Genes: WP_014380658.1

26. Phosphatidylglycerol synthase (n-C18:1), EC 2.7.8.5
   CDP-1,2-dioctadec-11-enoylglycerol + Glycerol 3-phosphate => CMP + H+ + Phosphatidylglycerophosphate (dioctadec-11-enoyl, n-C18:1)  (cytosol)

27. Phosphatidylglycerol phosphate phosphatase (n-C18:1), EC 3.1.3.27
   H2O + Phosphatidylglycerophosphate (dioctadec-11-enoyl, n-C18:1) => Phosphatidylglycerol (dioctadec-11-enoyl, n-C18:1) + Phosphate  (cytosol)

28. Lysophospholipase L2 (2-acylglycerophosphoethanolamine, n-C12:0)
   2-Acyl-sn-glycero-3-phosphoethanolamine (n-C12:0) + H2O => Dodecanoate (n-C12:0) + Sn-Glycero-3-phosphoethanolamine + H+  (cytosol)

29. 2-acyl-glycerophospho-glycerol acyltransferase (n-C12:0)
   2-Acyl-sn-glycero-3-phosphoglycerol (n-C12:0) + ATP + Dodecanoate (n-C12:0) => AMP + Phosphatidylglycerol (didodecanoyl, n-C12:0) + Diphosphate  (cytosol)

30. Glycerophosphodiester phosphodiesterase (Glycerophosphoethanolamine), EC 3.1.4.46
   Sn-Glycero-3-phosphoethanolamine + H2O => Ethanolamine + Glycerol 3-phosphate + H+  (cytosol)
   Genes: OCU_RS25955 or OCU_RS27395

31. Glycerol-3-phosphate acyltransferase (C12:0), EC 2.3.1.15
   Dodecanoyl-ACP (n-C12:0ACP) + Glycerol 3-phosphate => 1-dodecanoyl-sn-glycerol 3-phosphate + Acyl carrier protein  (cytosol)

32. 1-tetradecanoyl-sn-glycerol 3-phosphate O-acyltransferase (n-C12:0), EC 2.3.1.51
   1-dodecanoyl-sn-glycerol 3-phosphate + Dodecanoyl-ACP (n-C12:0ACP) => Acyl carrier protein + 1,2-didodecanoyl-sn-glycerol 3-phosphate  (cytosol)
   Genes: WP_026071178.1

33. Glycerol-3-phosphate acyltransferase (C14:0), EC 2.3.1.15
   Glycerol 3-phosphate + Myristoyl-ACP (n-C14:0ACP) => 1-tetradecanoyl-sn-glycerol 3-phosphate + Acyl carrier protein  (cytosol)

34. 1-tetradecanoyl-sn-glycerol 3-phosphate O-acyltransferase (n-C14:0), EC 2.3.1.51
   1-tetradecanoyl-sn-glycerol 3-phosphate + Myristoyl-ACP (n-C14:0ACP) => Acyl carrier protein + 1,2-ditetradecanoyl-sn-glycerol 3-phosphate  (cytosol)
   Genes: WP_026071178.1

35. CDP-diacylglycerol synthetase (n-C14:0), EC 2.7.7.41
   CTP + H+ + 1,2-ditetradecanoyl-sn-glycerol 3-phosphate => CDP-1,2-ditetradecanoylglycerol + Diphosphate  (cytosol)
   Genes: WP_014380658.1

36. Phosphatidylserine syntase (n-C14:0)
   CDP-1,2-ditetradecanoylglycerol + L-Serine => CMP + H+ + Phosphatidylserine (ditetradecanoyl, n-C14:0)  (cytosol)

37. Phosphatidylserine decarboxylase (n-C14:0)
   H+ + Phosphatidylserine (ditetradecanoyl, n-C14:0) => CO2 + Phosphatidylethanolamine (ditetradecanoyl, n-C14:0)  (cytosol)
   Genes: OCU_RS42360

38. Glycerol-3-phosphate acyltransferase (C16:0), EC 2.3.1.15
   Glycerol 3-phosphate + Palmitoyl-ACP (n-C16:0ACP) => 1-hexadecanoyl-sn-glycerol 3-phosphate + Acyl carrier protein  (cytosol)
   Genes: OCU_RS39820

39. 1-hexadecanoyl-sn-glycerol 3-phosphate O-acyltransferase (n-C16:0), EC 2.3.1.51
   1-hexadecanoyl-sn-glycerol 3-phosphate + Palmitoyl-ACP (n-C16:0ACP) => Acyl carrier protein + 1,2-dihexadecanoyl-sn-glycerol 3-phosphate  (cytosol)
   Genes: OCU_RS36100 or OCU_RS33665 or WP_026071178.1

40. Glycerol-3-phosphate acyltransferase (C18:0), EC 2.3.1.15
   Glycerol 3-phosphate + Octadecanoyl-ACP (n-C18:0ACP) => 1-octadecanoyl-sn-glycerol 3-phosphate + Acyl carrier protein  (cytosol)

41. 1-octadecanoyl-sn-glycerol 3-phosphate O-acyltransferase (n-C18:0), EC 2.3.1.51
   1-octadecanoyl-sn-glycerol 3-phosphate + Octadecanoyl-ACP (n-C18:0ACP) => Acyl carrier protein + 1,2-dioctadecanoyl-sn-glycerol 3-phosphate  (cytosol)
   Genes: WP_026071178.1

42. Glycerol-3-phosphate acyltransferase (C18:1), EC 2.3.1.15
   Glycerol 3-phosphate + Cis-octadec-11-enoyl-[acyl-carrier protein] (n-C18:1) => 1-octadec-11-enoyl-sn-glycerol 3-phosphate + Acyl carrier protein  (cytosol)

43. 1-octadec-7-enoyl-sn-glycerol 3-phosphate O-acyltransferase (n-C18:1), EC 2.3.1.51
   1-octadec-11-enoyl-sn-glycerol 3-phosphate + Cis-octadec-11-enoyl-[acyl-carrier protein] (n-C18:1) => Acyl carrier protein + 1,2-dioctadec-11-enoyl-sn-glycerol 3-phosphate  (cytosol)
   Genes: WP_026071178.1

44. Glycerol-3-phosphate dehydrogenase (NAD), EC 1.1.1.94
   Glycerol 3-phosphate + NAD+ <=> Dihydroxyacetone phosphate + H+ + NADH  (cytosol)
   Genes: OCU_RS46565 or OCU_RS42725 or OCU_RS35675 or OCU_RS45065

45. Lysophospholipase L2 (2-acylglycerophosphoethanolamine, n-C14:0)
   2-Acyl-sn-glycero-3-phosphoethanolamine (n-C14:0) + H2O => Sn-Glycero-3-phosphoethanolamine + H+ + Tetradecanoate (n-C14:0)  (cytosol)

46. 2-acyl-glycerophospho-glycerol acyltransferase (n-C14:0)
   2-Acyl-sn-glycero-3-phosphoglycerol (n-C14:0) + ATP + Tetradecanoate (n-C14:0) => AMP + Phosphatidylglycerol (ditetradecanoyl, n-C14:0) + Diphosphate  (cytosol)

47. Lysophospholipase L2 (2-acylglycerophosphoethanolamine, n-C16:0), EC 3.1.1.5
   2-Acyl-sn-glycero-3-phosphoethanolamine (n-C16:0) + H2O => Sn-Glycero-3-phosphoethanolamine + H+ + Hexadecanoate (n-C16:0)  (cytosol)
   Genes: OCU_RS48790

48. Lysophospholipase L2 (2-acylglycerophosphoethanolamine, n-C18:0), EC 3.1.1.5
   2-Acyl-sn-glycero-3-phosphoethanolamine (n-C18:0) + H2O => Sn-Glycero-3-phosphoethanolamine + H+ + Octadecanoate (n-C18:0)  (cytosol)
   Genes: OCU_RS48790

49. 2-acyl-glycerophospho-glycerol acyltransferase (n-C18:0)
   2-Acyl-sn-glycero-3-phosphoglycerol (n-C18:0) + ATP + Octadecanoate (n-C18:0) => AMP + Phosphatidylglycerol (dioctadecanoyl, n-C18:0) + Diphosphate  (cytosol)

50. Lysophospholipase L2 (2-acylglycerophosphoglycerol, n-C16:0)
   2-Acyl-sn-glycero-3-phosphoglycerol (n-C16:0) + H2O => Glycerophosphoglycerol + H+ + Hexadecanoate (n-C16:0)  (cytosol)

51. Glycerophosphodiester phosphodiesterase (Glycerophosphoglycerol), EC 3.1.4.46
   Glycerophosphoglycerol + H2O => Glycerol + Glycerol 3-phosphate + H+  (cytosol)
   Genes: OCU_RS27395

52. Lysophospholipase L2 (2-acylglycerophosphoglycerol, n-C18:1)
   2-Acyl-sn-glycero-3-phosphoglycerol (n-C18:1) + H2O => Glycerophosphoglycerol + H+ + Octadecenoate (n-C18:1)  (cytosol)

53. Phosphatidate phosphatase (periplasmic, n-C12:0)
   H2O + 1,2-didodecanoyl-sn-glycerol 3-phosphate => 1,2-Diacyl-sn-glycerol (didodecanoyl, n-C12:0) + Phosphate  (periplasm)

54. Phosphatidate phosphatase (periplasmic, n-C14:1)
   H2O + 1,2-ditetradec-7-enoyl-sn-glycerol 3-phosphate => 1,2-Diacyl-sn-glycerol (ditetradec-7-enoyl, n-C14:1) + Phosphate  (periplasm)

55. Phosphatidate phosphatase (periplasmic, n-C16:1)
   H2O + 1,2-dihexadec-9-enoyl-sn-glycerol 3-phosphate => 1,2-Diacyl-sn-glycerol (dihexadec-9-enoyl, n-C16:1) + Phosphate  (periplasm)

56. Phosphatidate phosphatase (periplasmic, n-C18:0)
   H2O + 1,2-dioctadecanoyl-sn-glycerol 3-phosphate => 1,2-Diacyl-sn-glycerol (dioctadecanoyl, n-C18:0) + Phosphate  (periplasm)

57. Phosphatidate phosphatase (periplasmic, n-C18:1)
   H2O + 1,2-dioctadec-11-enoyl-sn-glycerol 3-phosphate => 1,2-Diacyl-sn-glycerol (dioctadec-11-enoyl, n-C18:1) + Phosphate  (periplasm)

58. Phospholipase A1 (phosphatidylethanolamine, n-C12:0) (periplasm)
   H2O + Phosphatidylethanolamine (didodecanoyl, n-C12:0) => 2-Acyl-sn-glycero-3-phosphoethanolamine (n-C12:0) + Dodecanoate (n-C12:0) + H+  (periplasm)

59. Phospholipase A1 (phosphatidylethanolamine, n-C14:0) (periplasm)
   H2O + Phosphatidylethanolamine (ditetradecanoyl, n-C14:0) => 2-Acyl-sn-glycero-3-phosphoethanolamine (n-C14:0) + H+ + Tetradecanoate (n-C14:0)  (periplasm)

60. Phospholipase A1 (phosphatidylethanolamine, n-C14:1) (periplasm)
   H2O + Phosphatidylethanolamine (ditetradec-7-enoyl, n-C14:1) => 2-Acyl-sn-glycero-3-phosphoethanolamine (n-C14:1) + H+ + Tetradecenoate (n-C14:1)  (periplasm)

61. Phospholipase A1 (phosphatidylethanolamine, n-C16:0) (periplasm), EC 3.1.1.32
   H2O + Phosphatidylethanolamine (dihexadecanoyl, n-C16:0) => 2-Acyl-sn-glycero-3-phosphoethanolamine (n-C16:0) + H+ + Hexadecanoate (n-C16:0)  (periplasm)

62. Phospholipase A1 (phosphatidylethanolamine, n-C16:1) (periplasm)
   H2O + Phosphatidylethanolamine (dihexadec-9enoyl, n-C16:1) => 2-Acyl-sn-glycero-3-phosphoethanolamine (n-C16:1) + H+ + Hexadecenoate (n-C16:1)  (periplasm)

63. Phospholipase A1 (phosphatidylethanolamine, n-C18:0) (periplasm), EC 3.1.1.32
   H2O + Phosphatidylethanolamine (dioctadecanoyl, n-C18:0) => 2-Acyl-sn-glycero-3-phosphoethanolamine (n-C18:0) + H+ + Octadecanoate (n-C18:0)  (periplasm)

64. Phospholipase A1 (phosphatidylglycerol, n-C12:0) (periplasm)
   H2O + Phosphatidylglycerol (didodecanoyl, n-C12:0) => 2-Acyl-sn-glycero-3-phosphoglycerol (n-C12:0) + Dodecanoate (n-C12:0) + H+  (periplasm)

65. Phospholipase A1 (phosphatidylglycerol, n-C14:0) (periplasm)
   H2O + Phosphatidylglycerol (ditetradecanoyl, n-C14:0) => 2-Acyl-sn-glycero-3-phosphoglycerol (n-C14:0) + H+ + Tetradecanoate (n-C14:0)  (periplasm)

66. Phospholipase A1 (phosphatidylglycerol, n-C14:1) (periplasm)
   H2O + Phosphatidylglycerol (ditetradec-7-enoyl, n-C14:1) => 2-Acyl-sn-glycero-3-phosphoglycerol (n-C14:1) + H+ + Tetradecenoate (n-C14:1)  (periplasm)

67. Phospholipase A1 (phosphatidylglycerol, n-C16:0) (periplasm)
   H2O + Phosphatidylglycerol (dihexadecanoyl, n-C16:0) => 2-Acyl-sn-glycero-3-phosphoglycerol (n-C16:0) + H+ + Hexadecanoate (n-C16:0)  (periplasm)

68. Phospholipase A1 (phosphatidylglycerol, n-C16:1) (periplasm)
   H2O + Phosphatidylglycerol (dihexadec-9-enoyl, n-C16:1) => 2-Acyl-sn-glycero-3-phosphoglycerol (n-C16:1) + H+ + Hexadecenoate (n-C16:1)  (periplasm)

69. Phospholipase A1 (phosphatidylglycerol, n-C18:0) (periplasm)
   H2O + Phosphatidylglycerol (dioctadecanoyl, n-C18:0) => 2-Acyl-sn-glycero-3-phosphoglycerol (n-C18:0) + H+ + Octadecanoate (n-C18:0)  (periplasm)

70. Phospholipase A1 (phosphatidylglycerol, n-C18:1) (periplasm)
   H2O + Phosphatidylglycerol (dioctadec-11-enoyl, n-C18:1) => 2-Acyl-sn-glycero-3-phosphoglycerol (n-C18:1) + H+ + Octadecenoate (n-C18:1)  (periplasm)

71. CDP-Diacylglycerol pyrophostatase (C16:0, C19:0)
   H2O + Cdp diacylglycerol (C16:0, C19:0) => CMP + 2 H+ + 1,2-sn-glycerol 3-phosphate  (cytosol)

72. CDP-diacylglycerol synthetase (C16:0, C19:0)
   CTP + H+ + 1,2-sn-glycerol 3-phosphate => Diphosphate + Cdp diacylglycerol (C16:0, C19:0)  (cytosol)
   Genes: OCU_RS42295

73. CDAPPA190
   H2O + Cdp diacylglycerol (C19:0, C19:0) => CMP + 2 H+ + 1,2-sn-glycerol 3-phosphate  (cytosol)

74. DASYN190190
   CTP + H+ + 1,2-sn-glycerol 3-phosphate => Diphosphate + Cdp diacylglycerol (C19:0, C19:0)  (cytosol)
   Genes: OCU_RS42295

Subsystem: Glycerophospholipid metabolism